Organism: Rubripirellula lacrimiformis K22.7, genome GCF_007741535.1 (Planctomycetota); 1 of 1 orthologous groups of one pathway present.

- Eda, 2-keto-3-deoxy-6-phosphogluconate aldolase (COG0800; EC 4.1.2.14): K227x_RS24395 (WP_145174087.1, 222 aa)

Pathway or system: Entner-Doudoroff pathway.
